Pathway: Lipoic acid metabolism - Bifidobacterium animalis subsp. lactis Bl-04
KEGG pathway blc00785
Organism: Bifidobacterium animalis subsp. lactis Bl-04 (Prokaryotes > Bacteria > Actinomycetota > Bifidobacterium)
The steps and any description are KEGG's general ones. This genome's genes are matched to them by orthology.
Class: Metabolism > Metabolism of cofactors and vitamins

Reactions:
- Enzyme N6-(dihydrolipoyl)lysine <=> Enzyme N6-(lipoyl)lysine. Enzyme N6-(dihydrolipoyl)lysine + NAD+ <=> Enzyme N6-(lipoyl)lysine + NADH + H+ (R07618, EC 1.8.1.4). Catalysed by dihydrolipoyl dehydrogenase: Balac_0700.
- Dihydrolipoylprotein <=> Lipoylprotein. Dihydrolipoylprotein + NAD+ <=> Lipoylprotein + NADH + H+ (R03815, EC 1.8.1.4). Catalysed by dihydrolipoyl dehydrogenase: Balac_0700.
- (R)-Lipoate => Lipoyl-AMP. ATP + (R)-Lipoate <=> Diphosphate + Lipoyl-AMP (R07770, EC 6.3.1.20). Catalysed by lipoate---protein ligase: Balac_1359.
- Octanoic acid => [Lipoyl-carrier protein E2]-N6-octanoyl-L-lysine. ATP + Octanoic acid + Lipoyl-carrier protein E2 <=> [Lipoyl-carrier protein E2]-N6-octanoyl-L-lysine + AMP + Diphosphate (R12429, EC 6.3.1.20). Catalysed by lipoate---protein ligase: Balac_1359.
- (R)-Lipoate => Lipoylprotein. ATP + (R)-Lipoate + Glycine cleavage system H <=> Lipoylprotein + AMP + Diphosphate (R12433, EC 6.3.1.20). Catalysed by lipoate---protein ligase: Balac_1359.
- Dihydrolipoate => Dihydrolipoyl-AMP. ATP + Dihydrolipoate <=> Dihydrolipoyl-AMP + Diphosphate (R12434). Catalysed by lipoate---protein ligase: Balac_1359.
- (R)-Lipoate => Enzyme N6-(lipoyl)lysine. ATP + (R)-Lipoate + Lipoyl-carrier protein E2 <=> Enzyme N6-(lipoyl)lysine + AMP + Diphosphate (R12449, EC 6.3.1.20). Catalysed by lipoate---protein ligase: Balac_1359.

Other genes on the map:
- Balac_1365: glycine cleavage system H protein [K02437]
